# Chromatin organisation > post-translational histone modification > histone acetylation > NuA4 histone acetyltransferase complex > assembly platform

Organism: Brachypodium distachyon
Source: MapMan bin assignment (PLAZA 5.0)

Chromatin organisation > post-translational histone modification > histone acetylation > NuA4 histone acetyltransferase complex > assembly platform > platform component EAF1 (2):
LOC100845890 LOC100846606

Chromatin organisation > post-translational histone modification > histone acetylation > NuA4 histone acetyltransferase complex > assembly platform > assembly platform component TRA1 (1):
- LOC100839256 (transcription-associated protein 1)

Identifier: 12.3.1.1.2
Parent bin: Chromatin organisation > post-translational histone modification > histone acetylation > NuA4 histone acetyltransferase complex
Child terms with annotated genes: Chromatin organisation > post-translational histone modification > histone acetylation > NuA4 histone acetyltransferase complex > assembly platform > platform component EAF1 (2); Chromatin organisation > post-translational histone modification > histone acetylation > NuA4 histone acetyltransferase complex > assembly platform > assembly platform component TRA1 (1)
